Organism: Homo sapiens

Components:
- FAM221B (Protein FAM221B, UniProt A6H8Z2)
- ATG13 (Autophagy-related protein 13, UniProt O75143)
- ULK1 (Serine/threonine-protein kinase ULK1, UniProt O75385)
- SMG6 (Telomerase-binding protein EST1A, UniProt Q86US8)
- ULK2 (Serine/threonine-protein kinase ULK2, UniProt Q8IYT8)
- RB1CC1 (RB1-inducible coiled-coil protein 1, UniProt Q8TDY2)
- ATG101 (Autophagy-related protein 101, UniProt Q9BSB4)

hu.MAP: huMAP3_10772.1
Evidence: machine learning method evidence used in automatic assertion (ECO:0008004)

Complex: Predicted complex ATG101-ATG13-FAM221B-RB1CC1 and others
Complex Portal accession: CPX-19864